Cyanoamino acid metabolism - Niabella yanshanensis
KEGG pathway nyn00460
Organism: Niabella yanshanensis (Prokaryotes > Bacteria > Bacteroidota > Niabella)
The steps and any description are KEGG's general ones. This genome's genes are matched to them by orthology.
Class: Metabolism > Metabolism of other amino acids

[Reactions]
* L-Asparagine => L-Aspartate. L-Asparagine + H2O <=> L-Aspartate + Ammonia (R00485, EC 3.5.1.1). Catalysed by L-asparaginase: U0035_13010; L-asparaginase / beta-aspartyl-peptidase: U0035_09115.
* 3-Cyano-L-alanine => gamma-Glutamyl-beta-cyanoalanine. 3-Cyano-L-alanine + L-Glutamate <=> gamma-Glutamyl-beta-cyanoalanine + H2O (R03970, EC 2.3.2.2). Catalysed by gamma-glutamyltranspeptidase / glutathione hydrolase: ggt (U0035_04755), U0035_06280.
* 3-Aminopropiononitrile => gamma-Glutamyl-beta-aminopropiononitrile. 3-Aminopropiononitrile + L-Glutamate <=> gamma-Glutamyl-beta-aminopropiononitrile + H2O (R03971, EC 2.3.2.2). Catalysed by gamma-glutamyltranspeptidase / glutathione hydrolase: ggt, U0035_06280.
* Dhurrin => (S)-4-Hydroxymandelonitrile. Dhurrin + H2O <=> (S)-4-Hydroxymandelonitrile + beta-D-Glucose (R10035, EC 3.2.1.21). Catalysed by beta-glucosidase: U0035_01740, bglX (U0035_14785), U0035_17830, U0035_22890.
* Glycine <=> L-Serine. 5,10-Methylenetetrahydrofolate + Glycine + H2O <=> Tetrahydrofolate + L-Serine (R00945, EC 2.1.2.1). Catalysed by glycine hydroxymethyltransferase: glyA (U0035_04780).
* Prunasin => Mandelonitrile. Prunasin + H2O <=> Mandelonitrile + D-Glucose (R02558, EC 3.2.1.21). Catalysed by beta-glucosidase: U0035_01740, bglX, U0035_17830, U0035_22890.
* Amygdalin => Prunasin. Prunasin + D-Glucose <=> Amygdalin + H2O (R02985, EC 3.2.1.21). Catalysed by beta-glucosidase: U0035_01740, bglX, U0035_17830, U0035_22890.
* Lotaustralin => (2R)-2-Hydroxy-2-methylbutanenitrile. Lotaustralin + H2O <=> (2R)-2-Hydroxy-2-methylbutanenitrile + beta-D-Glucose (R10039, EC 3.2.1.21). Catalysed by beta-glucosidase: U0035_01740, bglX, U0035_17830, U0035_22890.
* Linamarin => Acetone cyanohydrin. Linamarin + H2O <=> Acetone cyanohydrin + beta-D-Glucose (R10040, EC 3.2.1.21). Catalysed by beta-glucosidase: U0035_01740, bglX, U0035_17830, U0035_22890.
